Glycolysis in Treponema ruminis

Class: Carbohydrate degradation. Proteins placed by automatic annotation (unreviewed entries).

Sub-pathway: D-glyceraldehyde 3-phosphate and glycerone phosphate from D-glucose
Step 1 of 4: hexokinase (EC 2.7.1.1). Genes: HNP76_002482 (A0A7W8LMZ8)
  D-fructose + ATP = D-fructose 6-phosphate + ADP + H(+) [RHEA:16125]
Step 2 of 4: glucose-6-phosphate isomerase (EC 5.3.1.9). Genes: pgi (HNP76_001605, A0A7W8LM88)
  alpha-D-glucose 6-phosphate = beta-D-fructose 6-phosphate [RHEA:11816]
Step 3 of 4: diphosphate--fructose-6-phosphate 1-phosphotransferase (EC 2.7.1.90). Genes: pfp (HNP76_002749, A0A7W8GBI9)
  beta-D-fructose 6-phosphate + diphosphate = beta-D-fructose 1,6-bisphosphate + phosphate + H(+) [RHEA:13613]
Step 3 of 4: 6-phosphofructokinase (EC 2.7.1.11); diphosphate--fructose-6-phosphate 1-phosphotransferase (EC 2.7.1.90). Genes: pfkA (HNP76_000265, A0A7W8G6W9)
  beta-D-fructose 6-phosphate + ATP = beta-D-fructose 1,6-bisphosphate + ADP + H(+) [RHEA:16109]
  beta-D-fructose 6-phosphate + diphosphate = beta-D-fructose 1,6-bisphosphate + phosphate + H(+) [RHEA:13613]

Sub-pathway: D-glyceraldehyde 3-phosphate from glycerone phosphate
Step 1 of 1: triose-phosphate isomerase (EC 5.3.1.1). Genes: tpiA (HNP76_001804, A0A7W8G9Y5)
  D-glyceraldehyde 3-phosphate = dihydroxyacetone phosphate [RHEA:18585]

Sub-pathway: pyruvate from D-glyceraldehyde 3-phosphate
Step 2 of 5: phosphoglycerate kinase (EC 2.7.2.3). Genes: pgk (HNP76_001805, A0A7W8G9N6)
  (2R)-3-phosphoglycerate + ATP = (2R)-3-phospho-glyceroyl phosphate + ADP [RHEA:14801]
Step 3 of 5: phosphoglycerate mutase (2,3-diphosphoglycerate-dependent) (EC 5.4.2.11); phosphoglycerate mutase (2,3-diphosphoglycerate-independent) (EC 5.4.2.12). Genes: HNP76_001388 (A0A7W8G8X8)
  (2R)-2-phosphoglycerate = (2R)-3-phosphoglycerate [RHEA:15901]
Step 4 of 5: phosphopyruvate hydratase (EC 4.2.1.11). Genes: eno (HNP76_000732, A0A7W8G7P5)
  (2R)-2-phosphoglycerate = phosphoenolpyruvate + H2O [RHEA:10164]
